Organism: Trifolium pratense
Source: MapMan bin assignment (PLAZA 5.0)

Guanylyltransferase (1):
TPR.G6992

MapMan bin: RNA processing > RNA modification > histidine-tRNA maturation
Identifier: 16.5.10
Parent bin: RNA processing > RNA modification
Child terms with annotated genes: RNA processing > RNA modification > histidine-tRNA maturation > histidine-tRNA guanylyltransferase (ICA) (1)
